EMBL GEMs Micromonospora purpureochromogenes DSM 43821: Reactions with no subsystem
Organism: Micromonospora purpureochromogenes DSM 43821
21 reactions and 12 genes.

1. Arsenate reductase (thioredoxin) (ASR2), EC 1.20.4.4
   Arsenate + Reduced thioredoxin -> Arsenite + H2O + Oxidized thioredoxin  (cytosol)
   Genes: WP_088963101.1

2. 3 hydroxyacyl CoA dehydratase  3 hydroxydodecanoyl CoA (ECOAH5_2)
   (S)-3-Hydroxydodecanoyl-CoA <-> H2O + Trans Dodec 2 enoyl CoA  (cytosol)
   Genes: WP_088959461.1

3. 3 hydroxyacyl CoA dehydrogenase  acetoacetyl CoA (HACD1_2)
   Acetoacetyl-CoA + H+ + Nicotinamide adenine dinucleotide - reduced <-> Nicotinamide adenine dinucleotide + S 3 Hydroxybutyryl CoA  (cytosol)
   Genes: WP_088960580.1

4. 3 hydroxyacyl CoA dehydratase  3 hydroxybutanoyl CoA (ECOAH1_2)
   S 3 Hydroxybutyryl CoA <-> Crotonoyl-CoA + H2O  (cytosol)
   Genes: WP_088959461.1

5. Acetohydroxy acid isomeroreductase (KARA1i), EC 1.1.1.86
   (S)-2-Acetolactate + H+ + Nicotinamide adenine dinucleotide phosphate - reduced -> (R)-2,3-Dihydroxy-3-methylbutanoate + Nicotinamide adenine dinucleotide phosphate  (cytosol)
   Genes: WP_088963576.1

6. 3-ketoacyl-CoA thiolase (KAT2), EC 2.3.1.9
   3-Oxohexanoyl-CoA + Coenzyme A -> Acetyl-CoA + Butanoyl-CoA  (cytosol)
   Genes: WP_088959483.1 or WP_088959781.1

7. Hydroxymethylglutaryl CoA synthase (ir) (HMGCOASi), EC 2.3.3.10
   Acetoacetyl-CoA + Acetyl-CoA + H2O -> Coenzyme A + H+ + Hydroxymethylglutaryl CoA  (cytosol)

8. 3-ketoacyl-CoA thiolase (KAT3), EC 2.3.1.9
   3-Oxooctanoyl-CoA + Coenzyme A -> Acetyl-CoA + Hexanoyl-CoA (n-C6:0CoA)  (cytosol)
   Genes: WP_088959483.1 or WP_088959781.1

9. 3-ketoacyl-CoA thiolase (KAT4), EC 2.3.1.9
   3-Oxodecanoyl-CoA + Coenzyme A -> Acetyl-CoA + Octanoyl-CoA (n-C8:0CoA)  (cytosol)
   Genes: WP_088959483.1 or WP_088959781.1

10. 3-ketoacyl-CoA thiolase (KAT5), EC 2.3.1.9
   3-Oxododecanoyl-CoA + Coenzyme A -> Acetyl-CoA + Decanoyl-CoA (n-C10:0CoA)  (cytosol)
   Genes: WP_088959483.1 or WP_088959781.1

11. 3-ketoacyl-CoA thiolase (KAT6), EC 2.3.1.9
   3-Oxotetradecanoyl-CoA + Coenzyme A -> Acetyl-CoA + Dodecanoyl-CoA (n-C12:0CoA)  (cytosol)
   Genes: WP_088959483.1 or WP_088959781.1

12. 3-ketoacyl-CoA thiolase (KAT7), EC 2.3.1.9
   3-Oxohexadecanoyl-CoA + Coenzyme A -> Acetyl-CoA + Tetradecanoyl-CoA (n-C14:0CoA)  (cytosol)
   Genes: WP_088959483.1 or WP_088959781.1

13. OP4ENH3, EC 4.2.1.80
   H2O + 2-Oxopent-4-enoate -> 4-Hydroxy-2-oxopentanoate  (cytosol)
   Genes: WP_088960707.1

14. HOPNTAL3, EC 4.1.3.39
   4-Hydroxy-2-oxopentanoate -> Acetaldehyde + Pyruvate  (cytosol)
   Genes: WP_088960706.1

15. Phosphoglycerate mutase (PGM_1), EC 5.4.2.12
   3-Phospho-D-glycerate <-> D-Glycerate 2-phosphate  (cytosol)
   Genes: WP_088960766.1

16. PPGKr, EC 3.1.3.9
   D-Glucose 6-phosphate + H2O -> D-Glucose + Phosphate  (cytosol)
   Genes: WP_088960163.1

17. Cysteine lyase (nadph) (CYSLY3)
   L-Cysteine + H+ + Nicotinamide adenine dinucleotide phosphate - reduced -> L-Alanine + Hydrogen sulfide + Nicotinamide adenine dinucleotide phosphate  (cytosol)
   Genes: WP_088962794.1

18. Biomass reaction (Growth)
   0.000215957 10-Formyltetrahydrofolate + 0.497466 L-Alanine + 0.000215957 S-Adenosyl-L-methionine + 0.286451 L-Arginine + 0.233442 L-Asparagine + 0.233442 L-Aspartate + 52.4155 ATP + 0.00504062 Calcium + 0.00504062 Chloride + 0.000557809 Coenzyme A + 9.68419e-05 Co2+ + 0.129292 CTP + 0.000686609 Cu2+ + 0.0886878 L-Cysteine + 0.0253397 DATP + 0.0261638 DCTP + 0.0261638 DGTP + 0.0253397 DTTP + 0.000215957 Flavin adenine dinucleotide oxidized + 0.00650293 Fe2+ + 0.00756142 Fe3+ + 0.254849 L-Glutamine + 0.254849 L-Glutamate + 0.59329 Glycine + 0.208303 GTP + 47.0666 H2O + 0.0917461 L-Histidine + 0.281354 L-Isoleucine + 0.189029 Potassium + 0.436303 L-Leucine + 0.332324 L-Lysine + 0.148832 L-Methionine + 0.00840103 Magnesium + 0.000215957 5,10-Methylenetetrahydrofolate + 0.000669178 Mn2+ + 9.68419e-05 Menaquinol 8 + 0.00177318 Nicotinamide adenine dinucleotide + 0.000432883 Nicotinamide adenine dinucleotide phosphate + 0.179414 L-Phenylalanine + 0.214074 L-Proline + 0.000215957 Pyridoxal 5'-phosphate + 0.000215957 Riboflavin + 0.208977 L-Serine + 0.004201 Sulfate + 0.000215957 5,6,7,8-Tetrahydrofolate + 0.000215957 Thiamine diphosphate + 0.245675 L-Threonine + 0.0550478 L-Tryptophan + 0.133541 L-Tyrosine + 0.0968419 Undecaprenyl-diphospho-N-acetylmuramoyl-(N-acetylglucosamine)-L-ala-D-glu-meso-2,6-diaminopimeloyl-D-ala-D-ala + 0.139553 UTP + 0.409798 L-Valine + 0.000330231 Zinc -> 52.2462 ADP + 52.2462 H+ + 52.242 Phosphate + 0.749462 Diphosphate  (cytosol)

19. Cystathionine g lyase (CYSTGL_1)
   H2O + L Cystathionine -> 2-Oxobutanoate + L-Cysteine + Ammonium  (cytosol)
   Genes: WP_088963066.1

20. Cystathionine b lyase (CYSTL_1)
   H2O + L Cystathionine -> L-Homocysteine + Ammonium + Pyruvate  (cytosol)
   Genes: WP_088963066.1

21. Cystathionine b synthase (CYSTS_2)
   L-Homocysteine + L-Serine -> H2O + L Cystathionine  (cytosol)